C4 photosynthetic carbon assimilation cycle, PEPCK type in Paragemmobacter aquarius
Subsystem of Gemmobacter-aquarius (paromita98/RECONSTRUCTION-OF-GENOME-SCALE-METABOLIC-MODEL), a genome-scale metabolic model of Paragemmobacter aquarius. It holds 14 reactions and 9 genes.

reaction | equation | compartment | EC | gene rule | PMID
rxn00102_c0: carbonate hydro-lyase (carbon-dioxide-forming) | H+ + H2CO3 ⇌ H2O + CO2 | cytosol | 4.2.1.1 | NZ_CP028918_1_1196366_1197541 and NZ_CP028918_1_1203695_1204690 | -
rxn00161_c0: (S)-Malate:NADP+ oxidoreductase(oxaloacetate-decarboxylating) | NADP + L-Malate → CO2 + Pyruvate + NADPH | cytosol | 1.1.1.40 | NZ_CP028918_1_2770679_2771884 | -
rxn00151_c0: ATP:pyruvate,phosphate phosphotransferase | Phosphate + Pyruvate + ATP → PPi + 2 H+ + AMP + Phosphoenolpyruvate | cytosol | 2.7.9.1 | NZ_CP028918_1_2365283_2363028 | -
rxn00247_c0: ATP:oxaloacetate carboxy-lyase (transphosphorylating;phosphoenolpyruvate-forming) | ATP + Oxaloacetate ⇌ CO2 + ADP + Phosphoenolpyruvate | cytosol | 4.1.1.49 | NZ_CP028918_1_367660_366131 | -
rxn00251_c0: phosphate:oxaloacetate carboxy-lyase (adding phosphate;phosphoenolpyruvate-forming) | H2O + CO2 + Phosphoenolpyruvate → Phosphate + H+ + Oxaloacetate | cytosol | 4.1.1.31 | - | -
rxn00162_c0: oxaloacetate carboxy-lyase (pyruvate-forming) | H+ + Oxaloacetate → CO2 + Pyruvate | cytosol | 1.1.1.40 | NZ_CP028918_1_889833_886393 or NZ_CP028918_1_2770679_2771884 | -
rxn00249_c0: (S)-Malate:NADP+ oxidoreductase | NADP + L-Malate ⇌ H+ + NADPH + Oxaloacetate | cytosol | 1.1.1.82 | - | -
rxn00260_c0: L-Aspartate:2-oxoglutarate aminotransferase | 2-Oxoglutarate + L-Aspartate ⇌ L-Glutamate + Oxaloacetate | cytosol | 2.6.1.1 | NZ_CP028918_1_2445599_2446780 or NZ_CP028918_1_351560_352732 | -
rxn00493_c0: L-Phenylalanine:2-oxoglutarate aminotransferase | 2-Oxoglutarate + L-Phenylalanine ⇌ L-Glutamate + Phenylpyruvate | cytosol | 2.6.1.1, 2.6.1.57, 2.6.1.27 | NZ_CP028918_1_2445599_2446780 or NZ_CP028918_1_351560_352732 | -
rxn00527_c0: L-Tyrosine:2-oxoglutarate aminotransferase | 2-Oxoglutarate + L-Tyrosine ⇌ L-Glutamate + p-hydroxyphenylpyruvate | cytosol | 2.6.1.1 | NZ_CP028918_1_2445599_2446780 or NZ_CP028918_1_351560_352732 | -
rxn00647_c0: L-Cysteine:2-oxoglutarate aminotransferase | 2-Oxoglutarate + L-Cysteine ⇌ L-Glutamate + Mercaptopyruvate | cytosol | 2.6.1.1 | NZ_CP028918_1_2445599_2446780 or NZ_CP028918_1_351560_352732 | -
rxn01757_c0: L-Cysteate:2-oxoglutarate aminotransferase | 2-Oxoglutarate + L-Cysteate ⇌ L-Glutamate + 3-Sulfopyruvate | cytosol | 2.6.1.1 | NZ_CP028918_1_2445599_2446780 or NZ_CP028918_1_351560_352732 | -
rxn01906_c0: 3-Sulfino-L-alanine:2-oxoglutarate aminotransferase | 2-Oxoglutarate + 3-Sulfinoalanine ⇌ L-Glutamate + 3-Sulfinopyruvate | cytosol | 2.6.1.1 | NZ_CP028918_1_2445599_2446780 or NZ_CP028918_1_351560_352732 | -
rxn15507_c0: L-erythro-4-Hydroxyglutamate:2-oxoglutarate aminotransferase | 2-Oxoglutarate + (2S,4R)-2-amino-4-hydroxypentanedioate ⇌ L-Glutamate + (2R)-2-hydroxy-4-oxopentanedioate | cytosol | 2.6.1.1 | NZ_CP028918_1_2445599_2446780 or NZ_CP028918_1_2468764_2468006 or NZ_CP028918_1_351560_352732 | -